One subsystem of Path2Models BMID000000141455, a genome-scale metabolic model of Apis mellifera: 33 reactions and 26 genes.
The model assigns no subsystems; reactions are grouped by the KEGG pathway of their KEGG reaction, so a group may be only a fragment of its pathway. Arrows are two-way because the pipeline did not curate directions.

- CoA + 3-oxopalmitoyl-CoA(4-) <-> acetyl-CoA(4-) + myristoyl-CoA(4-) in the intracellular. myristoyl-CoA:acetylCoA C-myristoyltransferase (EC 2.3.1.155, 2.3.1.16, 2.3.1.9), encoded by yip2 or Mtpbeta.
- CoA + 3-oxotetradecanoyl-CoA <-> acetyl-CoA(4-) + lauroyl-CoA(4-) in the intracellular. Lauroyl-CoA:acetyl-CoA C-acyltransferase (EC 2.3.1.155, 2.3.1.16, 2.3.1.9), encoded by yip2 or Mtpbeta.
- CoA + 3-oxolauroyl-CoA <-> acetyl-CoA(4-) + decanoyl-CoA in the intracellular. Decanoyl-CoA:acetyl-CoA C-acyltransferase (EC 2.3.1.155, 2.3.1.16, 2.3.1.9), encoded by yip2 or Mtpbeta.
- CoA + 3-oxodecanoyl-CoA <-> acetyl-CoA(4-) + octanoyl-CoA(4-) in the intracellular. Octanoyl-CoA:acetyl-CoA C-acyltransferase (EC 2.3.1.155, 2.3.1.16, 2.3.1.9), encoded by yip2 or Mtpbeta.
- CoA + 3-oxooctanoyl-CoA <-> acetyl-CoA(4-) + hexanoyl-CoA in the intracellular. Hexanoyl-CoA:acetyl-CoA C-acyltransferase (EC 2.3.1.155, 2.3.1.16, 2.3.1.9), encoded by yip2 or Mtpbeta.
- CoA + 3-oxohexanoyl-CoA <-> acetyl-CoA(4-) + butanoyl-CoA in the intracellular. butanoyl-CoA:acetyl-CoA C-butanoyltransferase (EC 2.3.1.155, 2.3.1.16, 2.3.1.9), encoded by yip2 or Mtpbeta or Acat1.
- CoA + acetoacetyl-CoA(4-) <-> 2 acetyl-CoA(4-) in the intracellular. Acetyl-CoA:acetyl-CoA C-acetyltransferase (EC 2.3.1.16, 2.3.1.9), encoded by Acat1.
- H(+) + crotonoyl-CoA(4-) + FADH2 <-> H(+) + butanoyl-CoA + FAD in the intracellular. Butanoyl-CoA:oxygen 2-oxidoreductase (EC 1.3.3.6, 1.3.8.1, 1.3.8.7, 1.3.99.-, 1.3.99.2, 1.3.99.3), encoded by LOC409712 or Arc42 or Mcad or LOC412020 or LOC552757.
- H(+) + FADH2 + trans-hex-2-enoyl-CoA <-> H(+) + hexanoyl-CoA + FAD in the intracellular. Hexanoyl-CoA:(acceptor) 2,3-oxidoreductase (EC 1.3.3.6, 1.3.8.1, 1.3.8.7, 1.3.8.8, 1.3.99.-, 1.3.99.13, 1.3.99.2, 1.3.99.3), encoded by LOC409712 or Arc42 or Mcad or LOC412020 or LOC552757 or LOC411662.
- H(+) + octanoyl-CoA(4-) + FAD <-> H(+) + FADH2 + trans-oct-2-enoyl-CoA in the intracellular. Octanoyl-CoA:oxygen 2-oxidoreductase (EC 1.3.3.6, 1.3.8.7, 1.3.8.8, 1.3.99.-, 1.3.99.13, 1.3.99.3), encoded by Mcad or LOC412020 or LOC552757 or LOC411662.
- H2O + trans-oct-2-enoyl-CoA <-> (S)-3-hydroxyoctanoyl-CoA in the intracellular. (S)-Hydroxyoctanoyl-CoA hydro-lyase (EC 4.2.1.17, 4.2.1.74), encoded by Echs1 or Mtpalpha.
- H(+) + NADH(2-) + 3-oxooctanoyl-CoA <-> (S)-3-hydroxyoctanoyl-CoA + NAD(+) in the intracellular. (S)-hydroxyoctanoyl-CoA:NAD+ oxidoreductase (EC 1.1.1.211, 1.1.1.35), encoded by Mtpalpha.
- H(+) + NADH(2-) + 3-oxopalmitoyl-CoA(4-) <-> NAD(+) + (S)-3-hydroxypalmitoyl-CoA in the intracellular. (S)-3-Hydroxyhexadecanoyl-CoA:NAD+ oxidoreductase (EC 1.1.1.211, 1.1.1.35), encoded by Mtpalpha.
- H2O + (E)-hexadec-2-enoyl-CoA <-> (S)-3-hydroxypalmitoyl-CoA in the intracellular. (S)-3-Hydroxyhexadecanoyl-CoA hydro-lyase (EC 4.2.1.17, 4.2.1.74), encoded by Echs1 or Mtpalpha.
- H(+) + NADH(2-) + 3-oxotetradecanoyl-CoA <-> (S)-3-hydroxytetradecanoyl-CoA + NAD(+) in the intracellular. (S)-3-Hydroxytetradecanoyl-CoA:NAD+ oxidoreductase (EC 1.1.1.211, 1.1.1.35), encoded by Mtpalpha.
- H2O + trans-tetradec-2-enoyl-CoA <-> (S)-3-hydroxytetradecanoyl-CoA in the intracellular. (S)-3-Hydroxytetradecanoyl-CoA hydro-lyase (EC 4.2.1.17, 4.2.1.74), encoded by Echs1 or Mtpalpha.
- H(+) + NADH(2-) + 3-oxolauroyl-CoA <-> (S)-3-hydroxylauroyl-CoA + NAD(+) in the intracellular. (S)-3-hydroxydodecanoyl-CoA:NAD+ oxidoreductase (EC 1.1.1.211, 1.1.1.35), encoded by Mtpalpha.
- H2O + trans-dodec-2-enoyl-CoA(4-) <-> (S)-3-hydroxylauroyl-CoA in the intracellular. (S)-3-Hydroxydodecanoyl-CoA hydro-lyase (EC 4.2.1.17, 4.2.1.74), encoded by Echs1 or Mtpalpha.
- H(+) + NADH(2-) + 3-oxodecanoyl-CoA <-> (S)-3-hydroxydecanoyl-CoA + NAD(+) in the intracellular. (S)-hydroxydecanoyl-CoA:NAD+ oxidoreductase (EC 1.1.1.211, 1.1.1.35), encoded by Mtpalpha.
- H2O + trans-dec-2-enoyl-CoA <-> (S)-3-hydroxydecanoyl-CoA in the intracellular. (S)-Hydroxydecanoyl-CoA hydro-lyase (EC 4.2.1.17, 4.2.1.74), encoded by Echs1 or Mtpalpha.
- H(+) + NADH(2-) + 3-oxohexanoyl-CoA <-> (S)-3-hydroxyhexanoyl-CoA + NAD(+) in the intracellular. (S)-hydroxyhexanoyl-CoA:NAD+ oxidoreductase (EC 1.1.1.211, 1.1.1.35), encoded by Mtpalpha.
- H2O + trans-hex-2-enoyl-CoA <-> (S)-3-hydroxyhexanoyl-CoA in the intracellular. (S)-Hydroxyhexanoyl-CoA hydro-lyase (EC 4.2.1.-, 4.2.1.17, 4.2.1.74), encoded by Echs1 or Mtpalpha.
- H(+) + NADH(2-) + aldehyde <-> NAD(+) + a primary alcohol in the intracellular. primary_alcohol:NAD+ oxidoreductase (EC 1.1.1.1, 1.1.1.71), encoded by Fdh.
- H2O + aldehyde + NAD(+) <-> 2 H(+) + NADH(2-) + fatty acid anion in the intracellular. Aldehyde:NAD+ oxidoreductase (EC 1.2.1.3, 1.2.1.5), encoded by LOC408559 or Aldh7A1 or Aldh.
- H(+) + FADH2 + trans-dec-2-enoyl-CoA <-> H(+) + decanoyl-CoA + FAD in the intracellular. Decanoyl-CoA:(acceptor) 2,3-oxidoreductase (EC 1.3.3.6, 1.3.8.7, 1.3.8.8, 1.3.99.-, 1.3.99.13, 1.3.99.3), encoded by Mcad or LOC412020 or LOC552757 or LOC411662.
- H(+) + lauroyl-CoA(4-) + FAD <-> H(+) + FADH2 + trans-dodec-2-enoyl-CoA(4-) in the intracellular. Lauroyl-CoA:(acceptor) 2,3-oxidoreductase (EC 1.3.3.6, 1.3.8.7, 1.3.8.8, 1.3.99.-, 1.3.99.13, 1.3.99.3), encoded by Mcad or LOC412020 or LOC552757 or LOC411662.
- H(+) + myristoyl-CoA(4-) + FAD <-> H(+) + FADH2 + trans-tetradec-2-enoyl-CoA in the intracellular. Tetradecanoyl-CoA:(acceptor) 2,3-oxidoreductase (EC 1.3.3.6, 1.3.8.7, 1.3.8.8, 1.3.8.9, 1.3.99.-, 1.3.99.13, 1.3.99.3), encoded by Mcad or LOC412020 or LOC552757 or Acadvl or LOC411662.
- H2O + crotonoyl-CoA(4-) <-> (S)-3-hydroxybutanoyl-CoA(4-) in the intracellular. (S)-3-Hydroxybutanoyl-CoA hydro-lyase (EC 4.2.1.-, 4.2.1.116, 4.2.1.17, 4.2.1.55), encoded by Echs1 or Mtpalpha.
- trans,cis-Lauro-2,6-dienoyl-CoA <-> cis,cis-3,6-Dodecadienoyl-CoA in the intracellular. cis,cis-3,6-Dodecadienoyl-CoA delta3-cis-delta2-trans-isomerase (EC 5.3.3.8), encoded by LOC552000 or LOC552143.
- H(+) + CO(2) + crotonoyl-CoA(4-) + FADH2 <-> 2 H(+) + glutaryl-CoA(5-) + FAD in the intracellular. Glutaryl-CoA:(acceptor) 2,3-oxidoreductase (decarboxylating) (EC 1.3.8.6, 1.3.99.7), encoded by LOC410254.
- H(+) + palmitoyl-CoA + FAD <-> H(+) + FADH2 + (E)-hexadec-2-enoyl-CoA in the intracellular. Palmitoyl-CoA:oxygen 2-oxidoreductase (EC 1.3.3.6, 1.3.8.7, 1.3.8.8, 1.3.8.9, 1.3.99.-, 1.3.99.13, 1.3.99.3), encoded by Mcad or LOC412020 or LOC552757 or Acadvl or LOC411662.
- diphosphate(3-) + AMP + palmitoyl-CoA <-> palmitate + CoA + ATP in the intracellular. Palmitate:CoA ligase (AMP-forming) (EC 6.2.1.12, 6.2.1.3), encoded by Acsl or LOC412541 or bgm or Ppt2 or Ppt1.
- (R)-carnitine + palmitoyl-CoA <-> CoA + (S)-palmitoylcarnitine in the intracellular. Palmitoyl-CoA:L-carnitine O-palmitoyltransferase (EC 2.3.1.21), encoded by CPT2 or whd.

Subsystem: Fatty acid degradation